Siroheme biosynthesis in Lysobacter silvisoli

Class: Porphyrin-containing compound metabolism. Proteins placed by automatic annotation (unreviewed entries).

Sub-pathway: precorrin-2 from uroporphyrinogen III
Step 1 of 1: uroporphyrinogen-III C-methyltransferase (EC 2.1.1.107); precorrin-2 dehydrogenase (EC 1.3.1.76); sirohydrochlorin ferrochelatase (EC 4.99.1.4). Genes: cobA (DX914_09860, A0A371K626)
  uroporphyrinogen III + 2 S-adenosyl-L-methionine = precorrin-2 + 2 S-adenosyl-L-homocysteine + H(+) [RHEA:32459]
  precorrin-2 + NAD(+) = sirohydrochlorin + NADH + 2 H(+) [RHEA:15613]
  siroheme + 2 H(+) = sirohydrochlorin + Fe(2+) [RHEA:24360]
